Biotin biosynthesis in Gordonia neofelifaecis NRRL B-59395

Class: Cofactor biosynthesis. Proteins placed by automatic annotation (unreviewed entries).

Sub-pathway: 7,8-diaminononanoate from 8-amino-7-oxononanoate (SAM route)
Step 1 of 1: adenosylmethionine--8-amino-7-oxononanoate transaminase (EC 2.6.1.62). Genes: bioA (SCNU_06625, F1YHQ7)
  (8S)-8-amino-7-oxononanoate + S-adenosyl-L-methionine = S-adenosyl-4-methylsulfanyl-2-oxobutanoate + (7R,8S)-7,8-diammoniononanoate [RHEA:16861]

Sub-pathway: biotin from 7,8-diaminononanoate
Step 1 of 2: dethiobiotin synthase (EC 6.3.3.3). Genes: bioD (SCNU_06630, F1YHQ8)
  (7R,8S)-7,8-diammoniononanoate + CO2 + ATP = (4R,5S)-dethiobiotin + ADP + phosphate + 3 H(+) [RHEA:15805]
Step 2 of 2: biotin synthase (EC 2.8.1.6). Genes: bioB (SCNU_06635, F1YHQ9)
  (4R,5S)-dethiobiotin + (sulfur carrier)-SH + 2 reduced [2Fe-2S]-[ferredoxin] + 2 S-adenosyl-L-methionine = (sulfur carrier)-H + biotin + 2 5'-deoxyadenosine + 2 L-methionine + 2 oxidized [2Fe-2S]-[ferredoxin] [RHEA:22060]
